MapMan bin: Protein modification > glycosylation > O-linked glycosylation > hydroxyproline O-linked glycosylation
Species: Spirodela polyrhiza
Database: MapMan bin assignment (MapMan store resource 545)
Identifier: 18.1.2.1
Parent bin: Protein modification > glycosylation > O-linked glycosylation
Child terms with annotated genes: Protein modification > glycosylation > O-linked glycosylation > hydroxyproline O-linked glycosylation > hydroxyproline-O-arabinosyltransferase (HPAT) (2); Protein modification > glycosylation > O-linked glycosylation > hydroxyproline O-linked glycosylation > hydroxyproline-O-galactosyltransferase (HPGT) (2); Protein modification > glycosylation > O-linked glycosylation > hydroxyproline O-linked glycosylation > hydroxyproline-O-galactosyltransferase (GALT) (3)

Protein modification > glycosylation > O-linked glycosylation > hydroxyproline O-linked glycosylation > hydroxyproline-O-arabinosyltransferase (HPAT) (2):
- spipo12g0041800
- spipo13g0023300

Protein modification > glycosylation > O-linked glycosylation > hydroxyproline O-linked glycosylation > hydroxyproline-O-galactosyltransferase (HPGT) (2):
- spipo14g0020300
- spipo31g0006500

Protein modification > glycosylation > O-linked glycosylation > hydroxyproline O-linked glycosylation > hydroxyproline-O-galactosyltransferase (GALT) (3):
- spipo0g0123000
- spipo13g0044600
- spipo2g0061200
